EMBL GEMs Algoriphagus hitonicola DSM 19315: Amino Acid Metabolism
Organism: Algoriphagus hitonicola DSM 19315
4 reactions and 3 genes.
The model file names no subsystems; reactions are grouped by the subsystem or pathway that their identifiers have in BiGG, VMH, KEGG or MetaCyc, so a group may be only a fragment of its pathway.

1. L-alanine dehydrogenase (ALAD_L), EC 1.4.1.1
   L-Alanine + H2O + NAD+ -> H+ + NADH + Ammonium + Pyruvate  (cytosol)
   Genes: WP_092793722.1

2. PUTA3, EC 1.2.1.88
   L-Glutamate 5-semialdehyde + H2O + NAD+ -> L-Glutamate + 2 H+ + NADH  (cytosol)
   Genes: WP_092791163.1

3. Ornithine transacetylase (ORNTAC), EC 2.3.1.35
   N2-Acetyl-L-ornithine + L-Glutamate <-> N-Acetyl-L-glutamate + Ornithine  (cytosol)
   Genes: WP_092791864.1

4. Phosphoserine:homoserine phosphotransferase (STPT1)
   L-Homoserine + O-Phospho-L-serine -> O-Phospho-L-homoserine + L-Serine  (cytosol)

Genes: WP_092793722.1, WP_092791864.1, WP_092791163.1